Pyruvate oxidation in Sedimenticola thiotaurini SIP-G1

Genome GCF_001007875.1 (Gammaproteobacteria); 9 of 10 orthologous groups present.

- AcoB, Pyruvate/2-oxoglutarate/acetoin dehydrogenase complex, dehydrogenase (E1) component, beta subunit (COG0022; EC 1.2.4.1): AAY24_RS01455 (WP_046858166.1, 326 aa), AAY24_RS14005 (WP_052761253.1, 740 aa)
- AceF, Pyruvate/2-oxoglutarate dehydrogenase complex, dihydrolipoamide acyltransferase (E2) component (COG0508; EC 2.3.1.12): AAY24_RS01100 (WP_082116969.1, 695 aa), AAY24_RS01105 (WP_046858110.1, 440 aa), AAY24_RS01450 (WP_046858165.1, 376 aa), AAY24_RS07935 (WP_046859226.1, 398 aa), AAY24_RS15820 (WP_046860504.1, 449 aa)
- PorA, Pyruvate:ferredoxin oxidoreductase or related 2-oxoacid:ferredoxin oxidoreductase, alpha subunit (COG0674; EC 1.2.7.1): AAY24_RS02925 (WP_046858410.1, 1642 aa), AAY24_RS10100 (WP_046859583.1, 577 aa), AAY24_RS15355 (WP_046860429.1, 1199 aa)
- PorB, Pyruvate:ferredoxin oxidoreductase or related 2-oxoacid:ferredoxin oxidoreductase, beta subunit (COG1013; EC 1.2.7.1): AAY24_RS02925 (WP_046858410.1, 1642 aa), AAY24_RS10105 (WP_046859584.1, 281 aa), AAY24_RS15355 (WP_046860429.1, 1199 aa)
- PorG, Pyruvate:ferredoxin oxidoreductase or related 2-oxoacid:ferredoxin oxidoreductase, gamma subunit (COG1014; EC 1.2.7.1): AAY24_RS02925 (WP_046858410.1, 1642 aa), AAY24_RS05830 (WP_046858882.1, 1150 aa), AAY24_RS10100 (WP_046859583.1, 577 aa), AAY24_RS10275 (WP_046861199.1, 181 aa), AAY24_RS15355 (WP_046860429.1, 1199 aa)
- AcoA, TPP-dependent pyruvate or acetoin dehydrogenase subunit alpha (COG1071; EC 1.2.4.1): AAY24_RS01460 (WP_046858167.1, 358 aa), AAY24_RS14005 (WP_052761253.1, 740 aa)
- PorD, Pyruvate:ferredoxin oxidoreductase or related 2-oxoacid:ferredoxin oxidoreductase, delta subunit (COG1144; EC 1.2.7.1): AAY24_RS17345 (WP_046860734.1, 651 aa)
- AceE, Pyruvate dehydrogenase complex, dehydrogenase (E1) component (COG2609; EC 1.2.4.1): AAY24_RS01110 (WP_046858111.1, 895 aa), AAY24_RS15815 (WP_046860503.1, 883 aa)
- PDC1, TPP-dependent 2-oxoacid decarboxylase, includes indolepyruvate decarboxylase (COG3961; EC 4.1.1.1): AAY24_RS06235 (WP_046858952.1, 540 aa)
Not found in this genome: PflD (COG1882)
